Organism: Agrobacterium tumefaciens str. B6. Proteins placed by automatic annotation (unreviewed entries).

Sub-pathway: 3,4-dihydroxybenzoate from 3-dehydroquinate
Step 2 of 2: 3-dehydroshikimate dehydratase (EC 4.2.1.118). Genes: AGR4A_Lc80076 (A0A822V9I8)
  3-dehydroshikimate = 3,4-dihydroxybenzoate + H2O [RHEA:24848]

Pathway: 3,4-dihydroxybenzoate biosynthesis (aromatic compound metabolism) in Agrobacterium tumefaciens str. B6.
